L-phenylalanine degradation in Botrytis elliptica

Class: Amino-acid degradation. Proteins placed by automatic annotation (unreviewed entries).

Sub-pathway: acetoacetate and fumarate from L-phenylalanine
Step 6 of 6: fumarylacetoacetase (EC 3.7.1.2). Genes: BELL_0507g00080 (A0A4Z1JKG2)
  4-fumarylacetoacetate + H2O = acetoacetate + fumarate + H(+) [RHEA:10244]

Not placed at a step:
Other members. Genes: BELL_1455g00020 (A0A4Z1I7Q4), BELL_0167g00120 (A0A4Z1K4K2)
